RrC1462_p1 targets
Raphanus raphanistrum, PlantRegMap

Method: promoter scan with the factor's binding motif, no further support

Genes with the motif in their promoter (903):
RrC10022_p1, RrC1003_p1, RrC10044_p1, RrC10087_p1, RrC10087_p2, RrC100_p4, RrC10137_p2, RrC1013_p8, RrC10157_p1, RrC10171_p1, RrC10181_p3, RrC10196_p3, RrC101_p1, RrC10204_p1, RrC10241_p1, RrC1024_p2, RrC1034_p7, RrC1034_p8, RrC10357_p1, RrC1036_p5, RrC10376_p2, RrC1038_p3, RrC10404_p1, RrC10414_p1, RrC10419_p1,
RrC10453_p1, RrC10453_p2, RrC1047_p1, RrC10490_p1, RrC10490_p2, RrC10501_p2, RrC1050_p5, RrC1053_p5, RrC1054_p3, RrC1056_p4, RrC10587_p2, RrC10589_p1, RrC10631_p1, RrC1065_p1, RrC106_p3, RrC1071_p2, RrC10761_p3, RrC1078_p3, RrC10792_p1, RrC107_p2, RrC10839_p4, RrC10844_p1, RrC10878_p1, RrC1092_p4, RrC1095_p9,
RrC109_p12, RrC11002_p2, RrC1105_p2, RrC11100_p1, RrC11109_p2, RrC11124_p2, RrC1112_p2, RrC11182_p1, RrC11186_p1, RrC11211_p1, RrC1122_p7, RrC1136_p9, RrC11386_p1, RrC1139_p1, RrC1141_p1, RrC11436_p1, RrC11452_p2, RrC1145_p1, RrC11497_p2, RrC11514_p1, RrC11518_p1, RrC11545_p1, RrC1158_p2, RrC11590_p1, RrC1170_p2,
RrC1174_p3, RrC11785_p1, RrC1179_p2, RrC1182_p5, RrC1193_p1, RrC11971_p2, RrC11971_p3, RrC11986_p2, RrC1198_p5, RrC1198_p6, RrC1199_p4, RrC1201_p4, RrC12089_p1, RrC12106_p1, RrC1211_p4, RrC1214_p1, RrC12173_p1, RrC12185_p1, RrC121_p4, RrC121_p5, RrC12363_p1, RrC12401_p1, RrC12403_p2, RrC12454_p1, RrC12460_p2,
RrC12470_p1, RrC12591_p1, RrC1266_p5, RrC1267_p8, RrC12729_p1, RrC1272_p2, RrC12835_p1, RrC12999_p1, RrC1299_p3, RrC1316_p2, RrC13217_p1, RrC13266_p2, RrC13310_p2, RrC1338_p2, RrC133_p5, RrC1346_p3, RrC13470_p2, RrC134_p6, RrC13571_p2, RrC1357_p2, RrC1357_p3, RrC13649_p1, RrC1371_p4, RrC13778_p1, RrC1377_p8,
RrC13805_p1, RrC13808_p1, RrC1382_p4, RrC1384_p4, RrC13883_p1, RrC13906_p1, RrC13990_p1, RrC14023_p1, RrC1402_p4, RrC14076_p2, RrC14087_p1, RrC1414_p3, RrC14162_p1, RrC14165_p1, RrC141_p1, RrC141_p6, RrC14261_p2, RrC14308_p1, RrC1436_p5, RrC1437_p6, RrC14437_p2, RrC14437_p3, RrC14461_p2, RrC14462_p1, RrC14513_p1,
RrC1455_p1, RrC14626_p1, RrC14653_p1, RrC1472_p1, RrC1472_p2, RrC14793_p1, RrC1480_p1, RrC14814_p1, RrC1490_p6, RrC14962_p1, RrC15026_p1, RrC15109_p1, RrC1522_p5, RrC15241_p1, RrC1525_p4, RrC152_p7, RrC1532_p3, RrC15422_p1, RrC1544_p7, RrC15501_p1, RrC15742_p1, RrC1577_p5, RrC15902_p1, RrC15957_p1, RrC1599_p1,
RrC159_p1, RrC15_p12, RrC15_p17, RrC1605_p1, RrC16090_p1, RrC1609_p1, RrC1609_p3, RrC160_p4, RrC16110_p1, RrC16113_p1, RrC16148_p2, RrC16149_p1, RrC16288_p1, RrC1631_p2, RrC163_p1, RrC16455_p1, RrC1645_p2, RrC16461_p1, RrC16467_p1, RrC16479_p2, RrC1653_p2, RrC16587_p1, RrC16647_p2, RrC16749_p1, RrC1678_p1,
RrC1678_p2, RrC1680_p2, RrC16884_p1, RrC168_p6, RrC169_p3, RrC1704_p1, RrC1709_p3, RrC17113_p1, RrC17122_p1, RrC17244_p1, RrC1724_p6, RrC17288_p1, RrC1744_p2, RrC1745_p2, RrC17472_p3, RrC1752_p1, RrC17548_p1, RrC1754_p5, RrC17569_p1, RrC17668_p2, RrC1768_p2, RrC1770_p5, RrC1777_p4, RrC1778_p3, RrC17815_p1,
RrC17832_p1, RrC1784_p7, RrC17866_p1, RrC1789_p4, RrC1791_p2, RrC17959_p1, RrC1799_p2, RrC18047_p1, RrC18086_p1, RrC180_p1, RrC180_p8, RrC181_p10, RrC1822_p1, RrC18250_p1, RrC1836_p1, RrC1840_p5, RrC1841_p1, RrC18420_p1, RrC18462_p1, RrC1850_p4, RrC1859_p5, RrC185_p5, RrC1865_p4, RrC1868_p2, RrC187_p2,
RrC1888_p2, RrC1896_p1, RrC1896_p2, RrC1910_p1, RrC1917_p2, RrC19246_p2, RrC19299_p2, RrC19315_p1, RrC19333_p1, RrC19351_p1, RrC1942_p2, RrC1948_p4, RrC1950_p1, RrC196_p1, RrC196_p8, RrC19701_p1, RrC19721_p2, RrC19846_p1, RrC1985_p5, RrC20005_p1, RrC2001_p6, RrC2002_p2, RrC20076_p1, RrC200_p6, RrC20109_p2,
RrC20274_p1, RrC2029_p1, RrC2029_p2, RrC2031_p6, RrC20325_p1, RrC20347_p1, RrC2036_p3, RrC20449_p2, RrC2050_p1, RrC20547_p1, RrC20553_p1, RrC20593_p1, RrC2064_p4, RrC2076_p3, RrC20821_p2, RrC20870_p1, RrC208_p10, RrC208_p5, RrC21035_p1, RrC210_p6, RrC2112_p5, RrC2129_p4, RrC2131_p1, RrC2132_p4, RrC213_p3,
RrC213_p9, RrC21451_p1, RrC21476_p1, RrC2148_p2, RrC2150_p1, RrC2156_p2, RrC2157_p1, RrC21667_p1, RrC216_p1, RrC2190_p2, RrC2191_p2, RrC2207_p1, RrC22123_p1, RrC22159_p1, RrC2221_p1, RrC22259_p1, RrC2238_p1, RrC22524_p1, RrC2254_p1, RrC226_p5, RrC2296_p1, RrC23000_p1, RrC23096_p1, RrC2309_p3, RrC230_p1,
RrC230_p9, RrC2311_p2, RrC23214_p1, RrC23216_p1, RrC2327_p2, RrC233_p6, RrC2341_p1, RrC2343_p6, RrC23441_p1, RrC23491_p1, RrC234_p1, RrC2353_p4, RrC2356_p3, RrC235_p8, RrC2360_p2, RrC2383_p2, RrC2388_p6, RrC2392_p1, RrC23933_p1, RrC23998_p1, RrC23_p1, RrC23_p2, RrC23_p4, RrC241_p8, RrC2422_p1,
RrC2430_p1, RrC2433_p6, RrC2438_p2, RrC2444_p3, RrC2445_p1, RrC2459_p1, RrC245_p7, RrC24720_p1, RrC24735_p1, RrC24800_p1, RrC24904_p1, RrC2500_p3, RrC25015_p1, RrC250_p4, RrC2514_p2, RrC2521_p2, RrC252_p6, RrC2531_p5, RrC2532_p5, RrC25353_p1, RrC2535_p1, RrC25434_p1, RrC2545_p1, RrC25468_p1, RrC25487_p1,
RrC25633_p1, RrC2564_p1, RrC25651_p1, RrC2569_p1, RrC25739_p1, RrC2576_p6, RrC2596_p3, RrC25_p10, RrC25_p2, RrC2602_p1, RrC26100_p1, RrC26194_p1, RrC262_p11, RrC262_p2, RrC26391_p1, RrC263_p1, RrC2664_p1, RrC2683_p1, RrC2705_p5, RrC2706_p2, RrC2710_p2, RrC27218_p1, RrC2721_p4, RrC272_p1, RrC2731_p1,
RrC27328_p1, RrC2732_p2, RrC2753_p1, RrC2761_p1, RrC27730_p1, RrC277_p5, RrC27842_p1, RrC27884_p1, RrC27968_p1, RrC2797_p3, RrC2797_p5, RrC2805_p1, RrC28192_p1, RrC281_p6, RrC2857_p4, RrC2860_p3, RrC2864_p3, RrC28741_p1, RrC2889_p2, RrC28949_p1, RrC28_p11, RrC2903_p1, RrC2910_p1, RrC2910_p4, RrC2911_p1,
RrC2914_p1, RrC2916_p2, RrC2919_p2, RrC2943_p2, RrC29448_p1, RrC2946_p1, RrC29477_p1, RrC2950_p5, RrC296_p6, RrC29751_p1, RrC299_p3, RrC3015_p2, RrC3025_p1, RrC3029_p3, RrC302_p9, RrC3032_p3, RrC3043_p1, RrC3048_p2, RrC3053_p1, RrC3069_p1, RrC3070_p1, RrC30812_p1, RrC309_p5, RrC30_p4, RrC31066_p1,
RrC31375_p1, RrC3140_p1, RrC3142_p1, RrC3145_p5, RrC31474_p1, RrC314_p5, RrC31866_p1, RrC3214_p1, RrC3229_p2, RrC32338_p1, RrC3238_p4, RrC32599_p1, RrC3267_p4, RrC32_p14, RrC3336_p2, RrC3338_p3, RrC3344_p1, RrC3347_p1, RrC3355_p2, RrC335_p9, RrC3371_p2, RrC3400_p2, RrC3414_p2, RrC341_p3, RrC3434_p2,
RrC3438_p4, RrC3442_p2, RrC3479_p3, RrC3480_p4, RrC3488_p1, RrC3488_p4, RrC350_p6, RrC35235_p1, RrC353_p3, RrC353_p4, RrC3547_p4, RrC354_p1, RrC3561_p3, RrC3576_p1, RrC357_p2, RrC3582_p5, RrC3597_p4, RrC36379_p1, RrC36476_p1, RrC3655_p3, RrC3672_p3, RrC3676_p2, RrC3677_p1, RrC3677_p2, RrC368_p6,
RrC3693_p2, RrC3693_p3, RrC3708_p1, RrC3718_p2, RrC371_p1, RrC3735_p1, RrC3753_p1, RrC376_p9, RrC3775_p2, RrC379_p1, RrC381_p2, RrC3835_p2, RrC384_p2, RrC38543_p1, RrC38554_p1, RrC3860_p1, RrC3871_p2, RrC3880_p2, RrC3896_p5, RrC3898_p1, RrC38_p1, RrC3900_p1, RrC3902_p2, RrC391_p6, RrC3927_p4,
RrC3933_p3, RrC3944_p2, RrC3962_p5, RrC396_p10, RrC396_p11, RrC396_p12, RrC39895_p1, RrC398_p5, RrC3998_p4, RrC4032_p2, RrC4040_p2, RrC4086_p4, RrC4095_p3, RrC4096_p1, RrC4106_p2, RrC4119_p1, RrC4155_p4, RrC4157_p4, RrC4163_p3, RrC4186_p2, RrC4188_p2, RrC4195_p4, RrC4195_p5, RrC4199_p1, RrC41_p6,
RrC4222_p1, RrC42274_p1, RrC423_p1, RrC4246_p2, RrC4263_p2, RrC426_p6, RrC4296_p3, RrC4298_p2, RrC42_p3, RrC430_p4, RrC4322_p2, RrC43292_p1, RrC432_p7, RrC43488_p1, RrC4351_p1, RrC4356_p1, RrC4397_p1, RrC4414_p2, RrC4455_p1, RrC4483_p4, RrC448_p8, RrC4500_p1, RrC4514_p2, RrC4527_p2, RrC4529_p3,
RrC452_p10, RrC4540_p1, RrC4558_p1, RrC4565_p1, RrC459_p6, RrC45_p1, RrC4632_p1, RrC4638_p2, RrC4688_p1, RrC4688_p2, RrC4717_p2, RrC47306_p1, RrC4730_p2, RrC4735_p1, RrC4737_p3, RrC4740_p4, RrC4740_p5, RrC4763_p2, RrC47807_p1, RrC4787_p1, RrC480_p5, RrC4834_p2, RrC4871_p1, RrC4895_p1, RrC4905_p4,
RrC4930_p2, RrC493_p4, RrC4966_p1, RrC4969_p3, RrC5018_p3, RrC501_p4, RrC5027_p2, RrC5028_p1, RrC5067_p2, RrC5077_p1, RrC5084_p1, RrC5085_p1, RrC508_p5, RrC511_p6, RrC5128_p1, RrC5128_p2, RrC512_p4, RrC5131_p1, RrC5140_p2, RrC5171_p2, RrC5223_p1, RrC5224_p1, RrC5246_p3, RrC5273_p2, RrC5273_p3,
RrC527_p3, RrC527_p4, RrC5280_p1, RrC528_p4, RrC5306_p1, RrC5311_p1, RrC5324_p2, RrC5326_p1, RrC5328_p2, RrC533_p2, RrC533_p4, RrC533_p5, RrC5361_p1, RrC5367_p3, RrC5382_p2, RrC5389_p1, RrC538_p6, RrC538_p7, RrC539_p3, RrC53_p10, RrC542_p2, RrC5446_p1, RrC546_p8, RrC546_p9, RrC5526_p1,
RrC5539_p2, RrC5542_p2, RrC5584_p1, RrC55_p3, RrC55_p4, RrC5606_p1, RrC5606_p3, RrC5633_p1, RrC569_p4, RrC5703_p1, RrC5722_p1, RrC5751_p1, RrC575_p8, RrC5763_p1, RrC5774_p1, RrC577_p3, RrC5780_p2, RrC5791_p3, RrC579_p3, RrC5810_p1, RrC5839_p1, RrC583_p3, RrC586_p1, RrC586_p3, RrC5876_p3,
RrC58852_p1, RrC591_p2, RrC5945_p2, RrC5946_p2, RrC59645_p1, RrC598_p3, RrC601_p3, RrC6027_p4, RrC6055_p1, RrC6106_p3, RrC6114_p4, RrC6118_p1, RrC6122_p3, RrC6130_p1, RrC6134_p1, RrC6151_p1, RrC6169_p1, RrC6179_p4, RrC6200_p2, RrC6245_p2, RrC6261_p1, RrC6261_p2, RrC6265_p1, RrC6268_p2, RrC6272_p3,
RrC629_p8, RrC629_p9, RrC62_p8, RrC6300_p1, RrC6325_p4, RrC6341_p1, RrC6353_p3, RrC636_p6, RrC63_p13, RrC640_p4, RrC640_p5, RrC641_p6, RrC6422_p2, RrC6429_p1, RrC6443_p1, RrC6458_p2, RrC6465_p1, RrC6468_p2, RrC6492_p2, RrC6506_p2, RrC651_p4, RrC6533_p2, RrC6546_p1, RrC6552_p1, RrC6553_p1,
RrC6561_p1, RrC6586_p3, RrC65_p14, RrC65_p4, RrC660_p5, RrC6610_p3, RrC6667_p2, RrC6694_p4, RrC6715_p2, RrC6741_p1, RrC6748_p1, RrC675_p1, RrC6769_p1, RrC6779_p2, RrC6789_p2, RrC684_p6, RrC6887_p2, RrC6932_p1, RrC6933_p3, RrC6967_p1, RrC6999_p1, RrC6_p10, RrC7012_p1, RrC7014_p1, RrC705_p2,
RrC706_p5, RrC7084_p3, RrC7096_p2, RrC70_p3, RrC712_p3, RrC7183_p3, RrC7184_p1, RrC7188_p1, RrC719_p9, RrC7226_p1, RrC7228_p2, RrC725_p1, RrC726_p4, RrC727_p2, RrC7304_p2, RrC7312_p1, RrC7312_p2, RrC7340_p2, RrC7364_p1, RrC736_p1, RrC7383_p1, RrC7388_p1, RrC739_p2, RrC7422_p1, RrC7430_p1,
RrC7439_p2, RrC745_p5, RrC745_p8, RrC7498_p1, RrC7505_p1, RrC751_p6, RrC7568_p4, RrC7568_p5, RrC7574_p3, RrC757_p1, RrC760_p3, RrC7615_p1, RrC7633_p1, RrC7633_p2, RrC7663_p1, RrC7698_p1, RrC7729_p2, RrC7731_p3, RrC773_p1, RrC7751_p1, RrC7781_p2, RrC780_p6, RrC7837_p2, RrC7885_p1, RrC7886_p2,
RrC7891_p1, RrC7898_p1, RrC791_p2, RrC7921_p1, RrC796_p3, RrC796_p4, RrC796_p5, RrC7978_p4, RrC797_p2, RrC8024_p1, RrC804_p5, RrC8064_p1, RrC807_p9, RrC812_p6, RrC8131_p2, RrC8136_p1, RrC8143_p1, RrC8152_p1, RrC8196_p1, RrC81_p3, RrC824_p4, RrC8252_p1, RrC8259_p1, RrC82_p13, RrC8357_p1,
RrC8368_p3, RrC8465_p1, RrC84_p3, RrC8507_p1, RrC8528_p1, RrC8530_p1, RrC856_p1, RrC8692_p1, RrC8720_p2, RrC876_p1, RrC878_p5, RrC878_p6, RrC8790_p1, RrC87_p1, RrC87_p11, RrC87_p3, RrC8838_p1, RrC8840_p1, RrC8852_p1, RrC8905_p2, RrC8917_p1, RrC891_p2, RrC891_p3, RrC893_p4, RrC893_p5,
RrC8961_p1, RrC89_p6, RrC8_p9, RrC9067_p1, RrC9104_p1, RrC9117_p1, RrC9135_p1, RrC9136_p1, RrC917_p5, RrC917_p6, RrC921_p5, RrC9220_p2, RrC9261_p2, RrC9262_p2, RrC9282_p1, RrC9295_p1, RrC9297_p1, RrC929_p2, RrC933_p2, RrC9365_p2, RrC9382_p2, RrC9392_p1, RrC9392_p3, RrC9399_p1, RrC93_p1,
RrC9404_p1, RrC9405_p1, RrC942_p2, RrC9481_p2, RrC952_p6, RrC9537_p1, RrC9573_p2, RrC9594_p1, RrC959_p2, RrC9612_p2, RrC9613_p1, RrC9672_p2, RrC9679_p1, RrC9685_p1, RrC9715_p1, RrC973_p3, RrC974_p1, RrC9759_p4, RrC9764_p2, RrC9781_p1, RrC978_p5, RrC9848_p1, RrC9862_p2, RrC9879_p1, RrC9881_p1,
RrC998_p5, RrC998_p6, RrC9_p7
